Organism: Amborella trichopoda
Source: AmborellaCyc enzyme list, placed on PMN pathways by enzyme name (computationally predicted pathway/genome database)

Reactions in order:
1. (2E,6E)-farnesyl diphosphate => (+)-(R)-germacrene-A + diphosphate (EC 4.2.3.23)
   no enzyme is linked to this step in the database
2. (+)-(R)-germacrene-A + dioxygen + a reduced [NADPH-hemoprotein reductase] => germacra-1(10),4,11(13)-trien-12-ol + H2O + an oxidized [NADPH-hemoprotein reductase]
   enzyme: germacrene A oxidase, encoded by V1.0_SCAFFOLD00047.193, V1.0_SCAFFOLD00166.35
3. germacra-1(10),4,11(13)-trien-12-ol + a reduced [NADPH-hemoprotein reductase] + dioxygen => germacra-1(10),4,11(13)-trien-12-al + an oxidized [NADPH-hemoprotein reductase] + 2 H2O
   enzyme: germacrene A oxidase, encoded by V1.0_SCAFFOLD00047.193, V1.0_SCAFFOLD00166.35
4. germacra-1(10),4,11(13)-trien-12-al + dioxygen + a reduced [NADPH-hemoprotein reductase] => germacrene acid + an oxidized [NADPH-hemoprotein reductase] + H2O + H+
   enzyme: germacrene A oxidase, encoded by V1.0_SCAFFOLD00047.193, V1.0_SCAFFOLD00166.35
5. germacrene acid + a reduced [NADPH-hemoprotein reductase] + dioxygen => 6α-hydroxy-germacra-1(10),4,11(13)-trien-12-oate + an oxidized [NADPH-hemoprotein reductase] + H2O
   no enzyme is linked to this step in the database
6. 6α-hydroxy-germacra-1(10),4,11(13)-trien-12-oate + H+ => costunolide + H2O (spontaneous)
7. germacrene acid + a reduced [NADPH-hemoprotein reductase] + dioxygen => 8α-hydroxy-germacra-1(10),4,11(13)-trien-12-oate + an oxidized [NADPH-hemoprotein reductase] + H2O
   no enzyme is linked to this step in the database
   follows step 4
8. 8α-hydroxy-germacra-1(10),4,11(13)-trien-12-oate + H+ => 8-epi-inunolide + H2O (spontaneous)
9. germacrene acid + a reduced [NADPH-hemoprotein reductase] + dioxygen => 8β-hydroxy-germacra-1(10),4,11(13)-trien-12-oate + an oxidized [NADPH-hemoprotein reductase] + H2O (EC 1.14.14.168)
   no enzyme is linked to this step in the database
   follows step 4
10. 8β-hydroxy-germacra-1(10),4,11(13)-trien-12-oate + H+ => inunolide + H2O
   no enzyme is linked to this step in the database

Genes (2): V1.0_SCAFFOLD00047.193, V1.0_SCAFFOLD00166.35

The pathway described above is: costunolide biosynthesis

Identifier: PWY-6540
Pathway class: Sesquiterpene Lactone Biosynthesis
Expected taxonomic range: Viridiplantae; cellular organisms
Expected taxonomic range: Viridiplantae; cellular organisms
References: PMID 12127586, 12011356, 11299372, 20351109

Summary (from the reference record of this pathway):
Chicory roots contain a number of bitter-tasting compounds called sesquiterpene lactones which are postulated to originate from a common germacranolide, (+)-costunolide. Sesquiterpenoid lactones are a major class of plant secondary metabolites mainly found in Asteraceae. The sesquiterpene lactones in chicory act as antifeedants towards insects and also suspected to act as antifungal and antibacterial agents. Several thousand sesquiterpenoid lactones are known, all of them contain either guaiane, eudesmane, or a germacrane structure of which (+)-costunolide is structurally the simplest and is generally accepted as the parent compound of guaianolides, eudesmanolides, or germacranolides [PMID 12011356]. Cichorium intybus roots are baked, ground and used as a coffee additive or substitute during times of coffee unavailability. Chicory leaves are used in Mediterranean cuisine, known as Belgium endive or French endive. Most of the enzymatic steps of costunolide biosynthesis I have been experimentally proven, and the cloning of the respective genes are underway [PMID 12011356], [PMID 11299372]. In Chicory the most abundant lactones are guaianolides called lactucin and lactucopicrin. The biosynthesis of lactucin is suggested to occur via the (+)-costunolide pathway. costunolide biosynthesis II pathway differs from costunolide biosynthesis I as three of its steps are catalyzed by the same enzyme namely, germacrene A oxidase (GAO1). This pathway is evolutionarily conserved in the three main subfamilies of Asteraceae as well as the basal phyllogenetic species; Barnadesia spinosa. The authors demonstrated the capacity of GAO1 enzymes to catalyze the non-natural substrate amphordiene to artemisinic acid. The amorphodiene oxidase enzyme showed little activity towards the oxidation of germacrene A, indicating that the ancestral GAO1 retained catalytic plasticity, where as the diverged AMO1 had lost that capacity [PMID 20351109].
